L-arginine biosynthesis in Oecophyllibacter saccharovorans

Class: Amino-acid biosynthesis. Proteins placed by automatic annotation (unreviewed entries).

Sub-pathway: N(2)-acetyl-L-ornithine from L-glutamate
Step 1 of 4: amino-acid N-acetyltransferase (EC 2.3.1.1); glutamate N-acetyltransferase (EC 2.3.1.35). Genes: argJ (E3202_07650, A0A506UM15)
  L-glutamate + acetyl-CoA = N-acetyl-L-glutamate + CoA + H(+) [RHEA:24292]
  N(2)-acetyl-L-ornithine + L-glutamate = N-acetyl-L-glutamate + L-ornithine [RHEA:15349]
Step 2 of 4: acetylglutamate kinase (EC 2.7.2.8). Genes: argB (E3202_00185, A0A506UPX8)
  N-acetyl-L-glutamate + ATP = N-acetyl-L-glutamyl 5-phosphate + ADP [RHEA:14629]
Step 3 of 4: N-acetyl-gamma-glutamyl-phosphate reductase (EC 1.2.1.38). Genes: argC (E3202_06400, A0A506ULD3)
  N-acetyl-L-glutamate 5-semialdehyde + phosphate + NADP(+) = N-acetyl-L-glutamyl 5-phosphate + NADPH + H(+) [RHEA:21588]
Step 4 of 4: acetylornithine transaminase (EC 2.6.1.11). Genes: argD (E3202_06105, A0A506ULB0)
  N(2)-acetyl-L-ornithine + 2-oxoglutarate = N-acetyl-L-glutamate 5-semialdehyde + L-glutamate [RHEA:18049]

Sub-pathway: carbamoyl phosphate from bicarbonate
Step 1 of 1: carbamoyl-phosphate synthase (glutamine-hydrolyzing) (EC 6.3.5.5). Genes: carA (E3202_02990, A0A506URC9)
  hydrogencarbonate + L-glutamine + 2 ATP + H2O = carbamoyl phosphate + L-glutamate + 2 ADP + phosphate + 2 H(+) [RHEA:18633]
  L-glutamine + H2O = L-glutamate + NH4(+) [RHEA:15889]
Step 1 of 1: carbamoyl-phosphate synthase (glutamine-hydrolyzing) (EC 6.3.5.5); carbamoyl-phosphate synthase (ammonia) (EC 6.3.4.16). Genes: carB (E3202_02995, A0A506URC4)
  hydrogencarbonate + L-glutamine + 2 ATP + H2O = carbamoyl phosphate + L-glutamate + 2 ADP + phosphate + 2 H(+) [RHEA:18633]
  hydrogencarbonate + NH4(+) + 2 ATP = carbamoyl phosphate + 2 ADP + phosphate + 2 H(+) [RHEA:18029]

Sub-pathway: L-arginine from L-ornithine and carbamoyl phosphate
Step 2 of 3: argininosuccinate synthase (EC 6.3.4.5). Genes: argG (E3202_02770, A0A506UR92)
  L-citrulline + L-aspartate + ATP = 2-(N(omega)-L-arginino)succinate + AMP + diphosphate + H(+) [RHEA:10932]
Step 3 of 3: argininosuccinate lyase (EC 4.3.2.1). Genes: argH (E3202_01850, A0A506UQV4)
  2-(N(omega)-L-arginino)succinate = fumarate + L-arginine [RHEA:24020]
